Pathway: Vancomycin resistance - Proteus vulgaris
KEGG pathway pvg01502
Organism: Proteus vulgaris (Prokaryotes > Bacteria > Enterobacteria > Proteus)
The steps and any description are KEGG's general ones. This genome's genes are matched to them by orthology.
Class: Human Diseases > Drug resistance: antimicrobial

Genes:
* CRN77_12850: D-alanine--D-alanine ligase [K01921; EC 6.3.2.4]
* alr (CRN77_05910): alanine racemase [K01775; EC 5.1.1.1]
* alr (CRN77_11525): alanine racemase [K01775; EC 5.1.1.1]
* CRN77_08725: UDP-N-acetylmuramoyl-tripeptide--D-alanyl-D-alanine ligase [K01929; EC 6.3.2.10]
* CRN77_08730: phospho-N-acetylmuramoyl-pentapeptide-transferase [K01000; EC 2.7.8.13]
* murG (CRN77_08745): undecaprenyldiphospho-muramoylpentapeptide beta-N-acetylglucosaminyltransferase [K02563; EC 2.4.1.227]
* CRN77_07890: vancomycin resistance protein [K18346]
